Pathway: Nicotinate and nicotinamide metabolism - Gloeobacter kilaueensis
KEGG pathway glj00760
Organism: Gloeobacter kilaueensis (Prokaryotes > Bacteria > Cyanobacteriota > Gloeobacter)
Derived from the reference map by orthology, which does not show that the pathway is active here.
Class: Metabolism > Metabolism of cofactors and vitamins

NAD biosynthesis, aspartate => quinolinate => NAD (module M00115, complete in this genome)
1. L-Aspartate => Iminoaspartate. L-Aspartate + Oxygen <=> Iminoaspartate + Hydrogen peroxide (R00481, EC 1.4.3.16). Catalysed by L-aspartate oxidase: nadB (GKIL_4022).
2. Iminoaspartate => Quinolinate. Quinolinate + 2 H2O + Orthophosphate <=> Iminoaspartate + Glycerone phosphate (R04292, EC 2.5.1.72). Catalysed by quinolinate synthase: nadA (GKIL_2463).
3. Quinolinate => Nicotinate D-ribonucleotide. Nicotinate D-ribonucleotide + Diphosphate + CO2 <=> Quinolinate + 5-Phospho-alpha-D-ribose 1-diphosphate (R03348, EC 2.4.2.19). Catalysed by nicotinate-nucleotide pyrophosphorylase (carboxylating): nadC (GKIL_0330).
4. Nicotinate D-ribonucleotide <=> Deamino-NAD+. ATP + Nicotinate D-ribonucleotide <=> Diphosphate + Deamino-NAD+ (R03005, EC 2.7.7.1, 2.7.7.18). Catalysed by nicotinate-nucleotide adenylyltransferase: nadD (GKIL_3988); bifunctional NMN adenylyltransferase/nudix hydrolase: nadM (GKIL_3233).
5. Deamino-NAD+ => NAD+. ATP + Deamino-NAD+ + L-Glutamine + H2O <=> AMP + Diphosphate + NAD+ + L-Glutamate (R00257, EC 6.3.5.1). Catalysed by NAD+ synthase (glutamine-hydrolysing): nadE (GKIL_3242).

Further reactions
Succinate semialdehyde => Succinate. Succinate semialdehyde + NAD+ + H2O <=> Succinate + NADH + H+ (R00713, EC 1.2.1.16). Catalysed by succinate-semialdehyde dehydrogenase / glutarate-semialdehyde dehydrogenase: gabD (GKIL_3120).
Succinate semialdehyde => Succinate. Succinate semialdehyde + NADP+ + H2O <=> Succinate + NADPH + H+ (R00714, EC 1.2.1.16, 1.2.1.79). Catalysed by succinate-semialdehyde dehydrogenase / glutarate-semialdehyde dehydrogenase: gabD.
Nicotinate D-ribonucleotide => Nicotinate D-ribonucleoside. Nicotinate D-ribonucleotide + H2O <=> Nicotinate D-ribonucleoside + Orthophosphate (R03346, EC 3.1.3.5). Catalysed by 5'/3'-nucleotidase: surE (GKIL_0261).
Nicotinamide D-ribonucleotide <=> NAD+. ATP + Nicotinamide D-ribonucleotide <=> Diphosphate + NAD+ (R00137, EC 2.7.7.1, 2.7.7.18). Catalysed by nicotinate-nucleotide adenylyltransferase: nadD; bifunctional NMN adenylyltransferase/nudix hydrolase: nadM.
NAD+ => NADP+. ATP + NAD+ <=> ADP + NADP+ (R00104, EC 2.7.1.23). Catalysed by NAD+ kinase: ppnK (GKIL_0289), ppnK (GKIL_1080).
Nicotinamide D-ribonucleotide <=> Nicotinamide. Nicotinamide D-ribonucleotide + Diphosphate <=> Nicotinamide + 5-Phospho-alpha-D-ribose 1-diphosphate (R01271, EC 2.4.2.12). Catalysed by nicotinamide phosphoribosyltransferase: GKIL_3232.
Nicotinamide D-ribonucleotide => Nicotinamide-beta-riboside. Nicotinamide D-ribonucleotide + H2O <=> Nicotinamide-beta-riboside + Orthophosphate (R02323, EC 3.1.3.5). Catalysed by 5'/3'-nucleotidase: surE.

Modules complete in this genome
NAD biosynthesis, aspartate => quinolinate => NAD (M00115)
